A KEGG organism pathway
Organism: Pseudomonas promysalinigenes (Prokaryotes > Bacteria > other Gammaproteobacteria > Pseudomonas)
Projected from a reference pathway through KEGG orthologs, so not all of it need apply to this organism.
Only part of this genome's gene assignments is listed here.

Reaction sequence 1 (genes listed for only part of it)
Step 1: UDP-N-acetyl-alpha-D-glucosamine => UDP-3-O-(3-hydroxytetradecanoyl)-N-acetylglucosamine. (3R)-3-Hydroxytetradecanoyl-[acyl-carrier protein] + UDP-N-acetyl-alpha-D-glucosamine <=> Acyl-carrier protein + UDP-3-O-(3-hydroxytetradecanoyl)-N-acetylglucosamine (R04567, EC 2.3.1.129). Catalysed by UDP-N-acetylglucosamine acyltransferase: lpxA (HU725_017540).
Step 2: UDP-3-O-(3-hydroxytetradecanoyl)-N-acetylglucosamine => UDP-3-O-(3-hydroxytetradecanoyl)-D-glucosamine. UDP-3-O-(3-hydroxytetradecanoyl)-N-acetylglucosamine + H2O <=> UDP-3-O-(3-hydroxytetradecanoyl)-D-glucosamine + Acetate (R04587, EC 3.5.1.108). Catalysed by UDP-3-O-[3-hydroxymyristoyl] N-acetylglucosamine deacetylase: lpxC (HU725_004355).
Step 3: UDP-3-O-(3-hydroxytetradecanoyl)-D-glucosamine => UDP-2,3-bis(3-hydroxytetradecanoyl)glucosamine. UDP-3-O-(3-hydroxytetradecanoyl)-D-glucosamine + (3R)-3-Hydroxytetradecanoyl-[acyl-carrier protein] <=> UDP-2,3-bis(3-hydroxytetradecanoyl)glucosamine + Acyl-carrier protein (R04550, EC 2.3.1.191). Catalysed by UDP-3-O-[3-hydroxymyristoyl] glucosamine N-acyltransferase: lpxD (HU725_017550).
Step 4: UDP-2,3-bis(3-hydroxytetradecanoyl)glucosamine => Lipid X. Reaction R04549.
Step 5: UDP-2,3-bis(3-hydroxytetradecanoyl)glucosamine + Lipid X => Lipid A disaccharide. UDP-2,3-bis(3-hydroxytetradecanoyl)glucosamine + Lipid X <=> UDP + Lipid A disaccharide (R04606, EC 2.4.1.182). Catalysed by lipid-A-disaccharide synthase: lpxB (HU725_017535).
Step 6: Lipid A disaccharide => 2,3,2'3'-Tetrakis(3-hydroxytetradecanoyl)-D-glucosaminyl-1,6-beta-D-glucosamine 1,4'-bisphosphate. ATP + Lipid A disaccharide <=> ADP + 2,3,2'3'-Tetrakis(3-hydroxytetradecanoyl)-D-glucosaminyl-1,6-beta-D-glucosamine 1,4'-bisphosphate (R04657, EC 2.7.1.130). Catalysed by tetraacyldisaccharide 4'-kinase: lpxK (HU725_006900).
Step 7: 2,3,2'3'-Tetrakis(3-hydroxytetradecanoyl)-D-glucosaminyl-1,6-beta-D-glucosamine 1,4'-bisphosphate => 3-Deoxy-D-manno-octulosonyl-lipid IV(A). 2,3,2'3'-Tetrakis(3-hydroxytetradecanoyl)-D-glucosaminyl-1,6-beta-D-glucosamine 1,4'-bisphosphate + CMP-3-deoxy-D-manno-octulosonate <=> 3-Deoxy-D-manno-octulosonyl-lipid IV(A) + CMP (R04658, EC 2.4.99.12). Catalysed by 3-deoxy-D-manno-octulosonic-acid transferase: waaA (HU725_020640).
Step 8: 3-Deoxy-D-manno-octulosonyl-lipid IV(A) => KDO2-lipid IVA. 3-Deoxy-D-manno-octulosonyl-lipid IV(A) + CMP-3-deoxy-D-manno-octulosonate <=> KDO2-lipid IVA + CMP (R05074, EC 2.4.99.13). Catalysed by 3-deoxy-D-manno-octulosonic-acid transferase: waaA.
Step 9: KDO2-lipid IVA => Lauroyl-KDO2-lipid IV(A). Reaction R05146.
Step 10: Lauroyl-KDO2-lipid IV(A) => KDO2-lipid A. Reaction R05075.

Further reactions
  KDO2-lipid A => (S)-2-Hydroxymyristate-modified lipid A. KDO2-lipid A + 2-Oxoglutarate + Oxygen <=> (S)-2-Hydroxymyristate-modified lipid A + Succinate + CO2 (R12210, EC 1.14.11.-). Catalysed by beta-hydroxylase: lpxO (HU725_009230), HU725_016790.
  3-Deoxy-D-manno-octulosonyl-lipid IV(A) + CMP-3-deoxy-D-manno-octulosonate <=> Di[3-deoxy-D-manno-octulosonyl]-lipid IV(A) + CMP (R06285, EC 2.4.99.13). Catalysed by 3-deoxy-D-manno-octulosonic-acid transferase: waaA.

Other genes on the map
  waaC (HU725_001705): lipopolysaccharide heptosyltransferase I [K02841; EC 2.4.99.23]
  waaF (HU725_001700): lipopolysaccharide heptosyltransferase II [K02843; EC 2.4.99.24]
  HU725_001710: glycosyltransferase family 4 protein [K02844; EC 2.4.1.-]
  rfaP (HU725_001715): lipopolysaccharide core heptose(I) kinase [K02848; EC 2.7.1.235]

Name of this pathway: Lipopolysaccharide biosynthesis - Pseudomonas promysalinigenes
KEGG pathway pprg00540
Class: Metabolism > Glycan biosynthesis and metabolism
